Glycine cleavage in Stomatobaculum F0698

Genome GCF_030644385.1 (Clostridia); 1 of 5 orthologous groups present.

- Lpd, Dihydrolipoyl dehydrogenase (COG1249; EC 1.8.1.4): QU660_RS07190 (WP_304945850.1, 448 aa)
  N(6)-[(R)-dihydrolipoyl]-L-lysyl-[protein] + NAD(+) = N(6)-[(R)-lipoyl]-L-lysyl-[protein] + NADH + H(+)
Not found in this genome: GcvP1 (COG0403), GcvP2 (COG1003), GcvT (COG0404), GcvH (COG0509)
